Nucleotide Salvage Pathway in Tepidanaerobacter acetatoxydans Re1
Subsystem of EMBL GEMs Tepidanaerobacter acetatoxydans Re1, a genome-scale metabolic model of Tepidanaerobacter acetatoxydans Re1. It holds 75 reactions and 39 genes.
The model file names no subsystems; reactions are grouped by the subsystem or pathway that their identifiers have in BiGG, VMH, KEGG or MetaCyc, so a group may be only a fragment of its pathway.

- AMP + ATP <=> 2 ADP in the cytosol. Adenylate kinase (EC 2.7.4.3), encoded by WP_013777342.1.
- AMP + GTP <=> ADP + GDP in the cytosol. Adentylate kinase (GTP) (EC 2.7.4.4), encoded by WP_013777342.1.
- ADPribose + H2O => AMP + 2 H+ + Alpha-D-Ribose 5-phosphate in the cytosol. ADPribose diphosphatase (EC 3.6.1.13), encoded by WP_013778453.1.
- ATP + H+ + H2O => ITP + Ammonium in the cytosol. ATP amine hydrolysis (spontaneous) (EC 3.5.4.18), spontaneous (no gene).
- AMP + ITP <=> ADP + IDP in the cytosol. Adentylate kinase (ITP), encoded by WP_013777342.1.
- H2O + ITP => H+ + IDP + Phosphate in the cytosol. Nucleoside-triphosphatase (ITP) (EC 3.6.1.5), encoded by WP_013777972.1.
- H2O + ITP => H+ + IMP + Diphosphate in the cytosol. Nucleoside triphosphate pyrophosphorylase (itp) (EC 3.6.1.8), encoded by WP_013777305.1 or WP_013777713.1.
- ATP + CMP <=> ADP + CDP in the cytosol. Cytidylate kinase (CMP) (EC 2.7.4.25), encoded by WP_013778413.1.
- CDP + Reduced thioredoxin => DCDP + H2O + Oxidized thioredoxin in the cytosol. Ribonucleoside-diphosphate reductase (CDP) (EC 1.17.4.1), encoded by WP_013777235.1 or WP_013779236.1.
- ATP + DCMP <=> ADP + DCDP in the cytosol. Cytidylate kinase (dCMP) (EC 2.7.4.25), encoded by WP_013778413.1.
- Deoxycytidine + H+ + H2O => Deoxyuridine + Ammonium in the cytosol. Deoxycytidine deaminase (EC 3.5.4.5), encoded by WP_013779042.1.
- ATP + Deoxyuridine => ADP + DUMP + H+ in the cytosol. Deoxyuridine kinase (ATP:Deoxyuridine) (EC 2.7.1.21), encoded by WP_013779235.1.
- DUMP + 5,10-Methylenetetrahydrofolate => 7,8-Dihydrofolate + DTMP in the cytosol. Thymidylate synthase (EC 2.1.1.45), encoded by WP_013777662.1 or WP_013779211.1.
- ATP + DTMP <=> ADP + DTDP in the cytosol. DTMP kinase (EC 2.7.4.9), encoded by WP_013777149.1.
- ATP + DTDP <=> ADP + DTTP in the cytosol. Nucleoside-diphosphate kinase (ATP:dTDP) (EC 2.7.4.6), no gene assigned.
- DTTP + H2O => DTMP + H+ + Diphosphate in the cytosol. Nucleoside triphosphate pyrophosphorylase (dttp) (EC 3.6.1.19), encoded by WP_013777305.1.
- ATP + DUMP <=> ADP + DUDP in the cytosol. Uridylate kinase (dUMP) (EC 2.7.4.9), encoded by WP_013777149.1 or WP_013778325.1 or WP_013778413.1.
- Deoxyuridine + Phosphate <=> 2-Deoxy-D-ribose 1-phosphate + Uracil in the cytosol. Deoxyuridine phosphorylase (EC 2.4.2.4), encoded by WP_013779039.1 or WP_013779041.1.
- Deoxyadenosine + Phosphate <=> 2-Deoxy-D-ribose 1-phosphate + Adenine in the cytosol. Purine-nucleoside phosphorylase (Deoxyadenosine) (EC 2.4.2.1), encoded by WP_013779039.1.
- Deoxyguanosine + Phosphate <=> 2-Deoxy-D-ribose 1-phosphate + Guanine in the cytosol. Purine-nucleoside phosphorylase (Deoxyguanosine) (EC 2.4.2.4), encoded by WP_013779039.1.
- Deoxyinosine + Phosphate <=> 2-Deoxy-D-ribose 1-phosphate + Hypoxanthine in the cytosol. Purine-nucleoside phosphorylase (Deoxyinosine) (EC 2.4.2.4), encoded by WP_013779039.1.
- Phosphate + Thymidine <=> 2-Deoxy-D-ribose 1-phosphate + Thymine in the cytosol. Thymidine phosphorylase (EC 2.4.2.4), encoded by WP_013779041.1.
- H2O + Hypoxanthine + NAD+ => H+ + NADH + Xanthine in the cytosol. Hypoxanthine dehydrogenase (EC 1.17.1.4), encoded by WP_013777542.1 or WP_013777543.1.
- Phosphate + Xanthosine <=> Alpha-D-Ribose 1-phosphate + Xanthine in the cytosol. Purine-nucleoside phosphorylase (Xanthosine) (EC 2.4.2.1), encoded by WP_013779039.1.
- Adenosine + Phosphate <=> Adenine + Alpha-D-Ribose 1-phosphate in the cytosol. Purine-nucleoside phosphorylase (Adenosine) (EC 2.4.2.1), encoded by WP_013779039.1.
- Adenine + H+ + H2O => Hypoxanthine + Ammonium in the cytosol. Adenine deaminase (EC 3.5.4.2), encoded by WP_013777531.1 or WP_013777538.1.
- Hypoxanthine + 5-Phospho-alpha-D-ribose 1-diphosphate => IMP + Diphosphate in the cytosol. Hypoxanthine phosphoribosyltransferase (Hypoxanthine) (EC 2.4.2.8), encoded by WP_013779178.1.
- Inosine + Phosphate <=> Hypoxanthine + Alpha-D-Ribose 1-phosphate in the cytosol. Purine-nucleoside phosphorylase (Inosine) (EC 2.4.2.15), encoded by WP_013779039.1.
- Guanosine + Phosphate <=> Guanine + Alpha-D-Ribose 1-phosphate in the cytosol. Purine-nucleoside phosphorylase (Guanosine) (EC 2.4.2.15), encoded by WP_013779039.1.
- Guanine + 5-Phospho-alpha-D-ribose 1-diphosphate => GMP + Diphosphate in the cytosol. Guanine phosphoribosyltransferase (EC 2.4.2.8), encoded by WP_013778510.1 or WP_013779178.1.
- ATP + GMP <=> ADP + GDP in the cytosol. Guanylate kinase (GMP:ATP) (EC 2.7.4.8), encoded by WP_013778541.1.
- Phosphate + Uridine <=> Alpha-D-Ribose 1-phosphate + Uracil in the cytosol. Pyrimidine-nucleoside phosphorylase (uracil) (EC 2.4.2.3), encoded by WP_013779041.1.
- 5-Phospho-alpha-D-ribose 1-diphosphate + Uracil => Diphosphate + UMP in the cytosol. Uracil phosphoribosyltransferase (EC 2.4.2.9), encoded by WP_013778545.1 or WP_013779153.1.
- ATP + UMP <=> ADP + UDP in the cytosol. UMP kinase (EC 2.7.4.4), encoded by WP_013778325.1 or WP_013778413.1.
- Adenine + 5-Phospho-alpha-D-ribose 1-diphosphate => AMP + Diphosphate in the cytosol. Adenine phosphoribosyltransferase (EC 2.4.2.8), encoded by WP_013778510.1.
- H2O + NAD+ + Xanthine => H+ + NADH + Urate in the cytosol. Xanthine dehydrogenase (EC 1.17.1.4), encoded by WP_013777542.1 or WP_013777543.1.
- 5-Phospho-alpha-D-ribose 1-diphosphate + Xanthine => Diphosphate + Xanthosine 5'-phosphate in the cytosol. Xanthine phosphoribosyltransferase (EC 2.4.2.8), encoded by WP_013777224.1.
- 2 GTP => 2 Diphosphate + Cyclic diguanosine monophosphate in the cytosol. Diguanylate cyclase, encoded by WP_013778054.1 or WP_013778641.1 or WP_013778749.1 or WP_013779283.1 or WP_013779553.1 or WP_015295118.1.
- GTP + H+ + H2O => Ammonium + XTP in the cytosol. GTP amine hydrolysis (spontaneous), spontaneous (no gene).
- H2O + XTP => H+ + Diphosphate + Xanthosine 5'-phosphate in the cytosol. Nucleoside triphosphate pyrophosphorylase (xtp) (EC 3.6.1.66), encoded by WP_013777713.1.
- H2O + 5-Phosphoguanylyl(3->5)guanosine => 2 GMP + H+ in the cytosol. Linear diguanylate phosphodiesterase, no gene assigned.
- ATP + H+ + Nicotinate D-ribonucleotide <=> Deamino-NAD+ + Diphosphate in the cytosol. Nicotinate-nucleotide adenylyltransferase (EC 2.7.7.18), encoded by WP_013778581.1.
- CMP + H2O => Cytidine + Phosphate in the cytosol. 5'-nucleotidase (CMP) (EC 3.1.3.91), encoded by WP_013778402.1.
- Cytidine + H+ + H2O => Ammonium + Uridine in the cytosol. Cytidine deaminase (EC 3.5.4.5), encoded by WP_013779042.1.
- ATP + Uridine => ADP + H+ + UMP in the cytosol. Uridine kinase  ATPUridine (EC 2.7.1.48), encoded by WP_013777913.1.
- GTP + Uridine => GDP + H+ + UMP in the cytosol. Uridine kinase (GTP:Uridine) (EC 2.7.1.48), encoded by WP_013777913.1.
- Cytidine + GTP => CMP + GDP + H+ in the cytosol. Cytidine kinase (GTP) (EC 2.7.1.48), encoded by WP_013777913.1.
- AMP + H2O => Adenosine + Phosphate in the cytosol. 5'-nucleotidase (AMP) (EC 3.1.3.5), encoded by WP_013778402.1.
- Adenosine + ATP => ADP + AMP + H+ in the cytosol. Adenosine kinase (EC 2.7.1.74), encoded by WP_013777342.1.
- GTP + H2O => GDP + H+ + Phosphate in the cytosol. Nucleoside-triphosphatase (GTP) (EC 3.6.5.6), encoded by WP_013777972.1.
- CTP + H2O => CDP + H+ + Phosphate in the cytosol. Nucleoside-triphosphatase (CTP) (EC 3.6.1.5), encoded by WP_013777972.1.
- GTP + H2O => GMP + H+ + Diphosphate in the cytosol. Nucleoside triphosphate pyrophosphorylase (gtp) (EC 3.6.1.8), encoded by WP_013777305.1.
- CTP + H2O => CMP + H+ + Diphosphate in the cytosol. Nucleoside triphosphate pyrophosphorylase (ctp) (EC 3.6.1.8), encoded by WP_013777305.1.
- ATP + H2O => AMP + H+ + Diphosphate in the cytosol. Nucleoside triphosphate pyrophosphorylase (atp) (EC 3.6.1.8), encoded by WP_013777305.1.
- H+ + Phosphoenolpyruvate + UDP => Pyruvate + UTP in the cytosol. Pyruvate kinase(2) (EC 2.7.1.40), no gene assigned.
- H2O + UTP => H+ + Diphosphate + UMP in the cytosol. Nucleoside triphosphate pyrophosphorylase (utp) (EC 3.6.1.8), encoded by WP_013777305.1.
- Reduced thioredoxin + UTP => DUTP + H2O + Oxidized thioredoxin in the cytosol. Ribonucleoside triphosphate reductase  UTP (EC 1.17.4.2), encoded by WP_013778997.1.
- DUTP + H2O => DUMP + H+ + Diphosphate in the cytosol. DUTP diphosphatase (EC 3.6.1.23), encoded by WP_013778348.1.
- ADP + Reduced thioredoxin => DADP + H2O + Oxidized thioredoxin in the cytosol. Ribonucleoside-diphosphate reductase (ADP) (EC 1.17.4.1), encoded by WP_013777235.1 or WP_013779236.1.
- ATP + DAMP <=> ADP + DADP in the cytosol. Deoxyadenylate kinase (EC 2.7.4.3), encoded by WP_013777342.1 or WP_013778963.1.
- GDP + Reduced thioredoxin => DGDP + H2O + Oxidized thioredoxin in the cytosol. Ribonucleoside-diphosphate reductase (GDP) (EC 1.17.4.1), encoded by WP_013777235.1 or WP_013779236.1.
- ATP + DGMP <=> ADP + DGDP in the cytosol. Deoxyguanylate kinase (dGMP:ATP) (EC 2.7.4.8), encoded by WP_013778541.1.
- ATP + DGDP <=> ADP + DGTP in the cytosol. Nucleoside-diphosphate kinase (ATP:dGDP) (EC 2.7.4.6), no gene assigned.
- DGTP + H2O => DGMP + H+ + Diphosphate in the cytosol. Nucleoside triphosphate pyrophosphorylase (dgtp) (EC 3.6.1.19), encoded by WP_013777305.1.
- DGTP + H2O => Deoxyguanosine + Inorganic triphosphate in the cytosol. Nucleoside triphosphate tripolyhydrolase (EC 3.1.5.1), encoded by WP_013778188.1.
- Reduced thioredoxin + UDP => DUDP + H2O + Oxidized thioredoxin in the cytosol. Ribonucleoside-diphosphate reductase (UDP) (EC 1.17.4.1), encoded by WP_013777235.1 or WP_013779236.1.
- ATP + Reduced thioredoxin => DATP + H2O + Oxidized thioredoxin in the cytosol. Ribonucleoside triphosphate reductase  ATP (EC 1.17.4.2), encoded by WP_013778997.1.
- DATP + H+ + H2O => DITP + Ammonium in the cytosol. DATP amine hydrolysis (spontaneous), spontaneous (no gene).
- DITP + H2O => DIMP + H+ + Diphosphate in the cytosol. Nucleoside triphosphate pyrophosphorylase (ditp) (EC 3.6.1.66), encoded by WP_013777305.1 or WP_013777713.1.
- DIMP + H2O => Deoxyinosine + Phosphate in the cytosol. 5'-nucleotidase (dIMP), no gene assigned.
- DATP + H2O => DAMP + H+ + Diphosphate in the cytosol. Nucleoside triphosphate pyrophosphorylase (datp) (EC 3.6.1.19), encoded by WP_013777305.1.
- GTP + Reduced thioredoxin => DGTP + H2O + Oxidized thioredoxin in the cytosol. Ribonucleoside triphosphate reductase  GTP (EC 1.17.4.2), encoded by WP_013778997.1.
- CTP + Reduced thioredoxin => DCTP + H2O + Oxidized thioredoxin in the cytosol. Ribonucleoside triphosphate reductase  CTP (EC 1.17.4.2), encoded by WP_013778997.1.
- DCTP + H2O => DCMP + H+ + Diphosphate in the cytosol. Nucleoside triphosphate pyrophosphorylase (dctp) (EC 3.6.1.65), encoded by WP_013777305.1.
- ATP + Thymidine => ADP + DTMP + H+ in the cytosol. Thymidine kinase (ATP:thymidine) (EC 2.7.1.21), encoded by WP_013779235.1.

Genes: WP_013777531.1, WP_013777538.1, WP_013777342.1, WP_013778453.1, WP_013778510.1, WP_013779042.1, WP_013777913.1, WP_013778413.1, WP_013778963.1, WP_013778541.1, WP_013778054.1, WP_013778641.1, WP_013778749.1, WP_013779283.1, WP_013779553.1, WP_015295118.1, WP_013777149.1, WP_013779235.1, WP_013779039.1, WP_013779041.1, WP_013778348.1, WP_013779178.1, WP_013777542.1, WP_013777543.1, WP_013778581.1, WP_013778402.1, WP_013777972.1, WP_013777305.1, WP_013777713.1, WP_013778188.1, WP_013777235.1, WP_013779236.1, WP_013778997.1, WP_013777662.1, WP_013779211.1, WP_013778325.1, WP_013778545.1, WP_013779153.1, WP_013777224.1